Target: Setd1b
Organism: Rattus norvegicus (translated from human by orthology)
Evidence: text mining, prediction, high-throughput screens or automatic expansion of pathway diagrams; not curated as such by hand
Identifier: A0A8I6ANV4

Text-mined or predicted regulation:
1. Transcription factors without a cited paper, each regulates transcription of Setd1b: A0A8I5ZMQ8, A6KC47, E2f4, Egr1, Esr1, Ets1, Fos, Mitf, Spi1, Tfap2c [PAZAR, DoRothEA confidence D]; Kdm5b, Yy1 [ReMap, DoRothEA confidence D]; Znf740 [ARACNe-GTEx, JASPAR, ReMap, DoRothEA confidence B]